Photobacterium_phosphoreum_A12_bc58_testmultiplegenomes (TheMEMOLab/SalmonMicrobialGenomeAtlas_SMGA): genome-scale metabolic model of Photobacterium phosphoreum
File Photobacterium_phosphoreum_A12_bc58_testmultiplegenomes.mat in the GitHub repository TheMEMOLab/SalmonMicrobialGenomeAtlas_SMGA.

The model has 1395 reactions, 1213 metabolites and 1309 genes. Metabolites by compartment: cytosol 1087, extracellular space 126.
The model file names no subsystems; reactions are grouped by the subsystem or pathway that their identifiers have in BiGG, VMH, KEGG or MetaCyc, so a group may be only a fragment of its pathway.

Subsystems (reactions, genes):
- Reactions with no subsystem: 324, 318
- Transport: 153, 301
- Exchange/demand reaction: 121, 0
- Purine metabolism: 81, 90
- Pyrimidine metabolism: 64, 48
- Fatty acid biosynthesis: 35, 27
- Glycine, serine and threonine metabolism: 26, 46
- Arginine and proline metabolism: 24, 37
- Porphyrin and chlorophyll metabolism: 24, 21
- Alanine, aspartate and glutamate metabolism: 22, 50
- Lipopolysaccharide biosynthesis: 21, 26
- Glycolysis / Gluconeogenesis: 19, 41
- Phenylalanine, tyrosine and tryptophan biosynthesis: 19, 20
- Nicotinate and nicotinamide metabolism: 17, 33
- Cysteine and methionine metabolism: 17, 19
- Ubiquinone and other terpenoid-quinone biosynthesis: 17, 22
- Amino sugar and nucleotide sugar metabolism: 14, 20
- Folate biosynthesis: 14, 17
- Pentose phosphate pathway: 14, 15
- Fatty acid elongation: 14, 9
- Pantothenate and CoA biosynthesis: 13, 12
- Vitamin B6 metabolism: 12, 12
- Pyruvate metabolism: 12, 20
- Fatty Acid Degradation: 12, 11
- Lysine biosynthesis: 12, 11
- Histidine metabolism: 12, 11
- Citrate cycle (TCA cycle): 11, 14
- Valine, leucine and isoleucine biosynthesis: 11, 17
- Terpenoid backbone biosynthesis: 11, 9
- Glyoxylate and dicarboxylate metabolism: 10, 20
- Thiamine metabolism: 10, 12
- Riboflavin metabolism: 9, 12
- One carbon pool by folate: 9, 12
- Exchange and demand reactions: 8, 0
- Galactose metabolism: 8, 16
- Fructose and mannose metabolism: 8, 11
- Valine, leucine and isoleucine degradation: 8, 10
- biotin biosynthesis I: 8, 14
- Glutathione metabolism: 7, 19
- Methane metabolism: 7, 17
- Propanoate metabolism: 7, 17
- Biotin metabolism: 7, 8
- Peptidoglycan biosynthesis: 7, 6
- Nitrogen metabolism: 6, 10
- molybdenum cofactor biosynthesis: 6, 10
- superpathway of chorismate metabolism: 5, 4
- Lysine degradation: 5, 4
- Glycerophospholipid metabolism: 5, 6
- Streptomycin biosynthesis: 5, 6
- Pentose and glucuronate interconversions: 4, 5
- Glycerolipid metabolism: 4, 12
- Phenylalanine metabolism: 3, 15
- D-Glutamine and D-glutamate metabolism: 3, 4
- Sulfur metabolism: 3, 10
- Carbon fixation in photosynthetic organisms: 3, 5
- Taurine and hypotaurine metabolism: 2, 4
- D-Alanine metabolism: 2, 3
- Carbon fixation pathways in prokaryotes: 2, 5
- Phosphonate and phosphinate metabolism: 2, 2
- beta-Alanine metabolism: 2, 2
- Inositol phosphate metabolism: 2, 1
- Butanoate metabolism: 2, 5
- Benzoate degradation: 2, 2
- adenosylcobalamin biosynthesis II (aerobic): 2, 3
- long-chain fatty acid activation: 2, 4
- Lipoic acid metabolism: 2, 1
- glycerol-3-phosphate to cytochrome bo oxidase electron transfer: 2, 5
- Lipid A-core biosynthesis (E. coli K-12): 2, 2
- aerobic respiration I (cytochrome c): 2, 15
- thiazole biosynthesis II (aerobic bacteria): 2, 2
- bis(guanylyl molybdenum cofactor) biosynthesis: 2, 1
- (aminomethyl)phosphonate degradation: 1, 2
- Starch and sucrose metabolism: 1, 1
- iron reduction and absorption: 1, 0
- pyruvate fermentation to acetate and lactate I: 1, 3
- pyruvate fermentation to ethanol II: 1, 1
- superoxide radicals degradation: 1, 3
- pentose phosphate pathway (oxidative branch) I: 1, 2
- glycerol degradation V: 1, 1
- superpathway of (Kdo)2-lipid A biosynthesis: 1, 2
- sedoheptulose bisphosphate bypass: 1, 2
- L-lysine biosynthesis I: 1, 1
- phenylmercury acetate degradation: 1, 2
- Aminobenzoate degradation: 1, 1
- Biosynthesis of siderophore group nonribosomal peptides: 1, 2
- Selenocompound metabolism: 1, 1
- Cyanoamino acid metabolism: 1, 1
- 2-deoxy-D-glucose 6-phosphate degradation: 1, 1
- Tryptophan metabolism: 1, 0
- Tyrosine metabolism: 1, 1
- rubber biosynthesis: 1, 1
- superpathway of purine nucleotides de novo biosynthesis II: 1, 1
- formaldehyde oxidation II (glutathione-dependent): 1, 2
- ophiobolin F biosynthesis: 1, 1
- 1,3-propanediol biosynthesis (engineered): 1, 2
- glycerol degradation I: 1, 2
- S-adenosyl-L-methionine cycle I: 1, 1
- 9-decynoate biosynthesis: 1, 8
- enterobacterial common antigen biosynthesis: 1, 1
- ATP biosynthesis: 1, 19
- superpathway of histidine, purine, and pyrimidine biosynthesis: 1, 1
- sporopollenin precursors biosynthesis: 1, 1
- Biosynthesis of unsaturated fatty acids: 1, 1
- mixed acid fermentation: 1, 4
- superpathway of methylglyoxal degradation: 1, 2
- spermine and spermidine degradation I: 1, 1
- bis(tungstenpterin) cofactor biosynthesis: 1, 3
- superpathway of phospholipid biosynthesis I (bacteria): 1, 1
- heterolactic fermentation: 1, 1
- S-methyl-5'-thioadenosine degradation III: 1, 3
- base-degraded thiamine salvage: 1, 1
- thiamine diphosphate biosynthesis I (E. coli): 1, 2
- lipoate biosynthesis and incorporation III (Bacillus): 1, 1
- L-lysine degradation VII: 1, 0
- guanylyl molybdenum cofactor biosynthesis: 1, 1
- cytidylyl molybdenum cofactor biosynthesis: 1, 1
- UDP-N-acetyl-beta-L-fucosamine biosynthesis: 1, 1
- biotin biosynthesis II: 1, 1
- pyoverdine I biosynthesis: 1, 1
- thiazole biosynthesis I (facultative anaerobic bacteria): 1, 2
- methylerythritol phosphate pathway I: 1, 1
- methanogenesis from H2 and CO2: 1, 2
- prenylated FMNH2 biosynthesis: 1, 1

Biomass reaction GramNegativeBiomass auto biomass: 40.1102 ATP + 35.5403 H2O + 0.00280616 Thiamine diphosphate + 0.00280616 Riboflavin + 0.00280616 Nicotinamide adenine dinucleotide + 0.00280616 Fe2+ + 0.00280616 Iron (Fe3+) + 0.00280616 Nicotinamide adenine dinucleotide phosphate + 0.219088 L-Glutamate + 0.219088 L-Glutamine + 0.00280616 Reduced glutathione + 0.00280616 Coenzyme A + 0.0908319 UTP + 0.00280616 FMN + 0.00280616 Flavin adenine dinucleotide oxidized + 0.00280616 Pyridoxal 5'-phosphate + 0.127801 L-Methionine + 0.00280616 S-Adenosyl-L-methionine + 0.179456 L-Serine + 0.427934 L-Alanine + 0.00280616 Protoheme + 0.135407 GTP + 0.200831 L-Aspartate + 0.50987 Glycine + 0.00280616 UDP-N-acetyl-D-glucosamine + 0.285438 L-Lysine + 0.200831 L-Asparagine + 0.0841036 CTP + 0.00280616 Sulfate + 0.246697 L-Arginine + 0.0472019 L-Tryptophan + 0.154519 L-Phenylalanine + 0.120677 L-Tyrosine + 0.211073 L-Threonine + 0.0761465 L-Cysteine + 0.00280616 5,6,7,8-Tetrahydrofolate + 0.00280616 10-Formyltetrahydrofolate + 0.00280616 5-Methyltetrahydrofolate + 0.00280616 Biotin + 0.375389 L-Leucine + 0.019323 DATP + 0.00280616 Putrescine + 0.0792636 L-Histidine + 0.352233 L-Valine + 0.184355 L-Proline + 0.00280616 Adenosylcobalamin + 0.0127218 DGTP + 0.00280616 Spermidine + 0.019323 DTTP + 0.241799 L-Isoleucine + 0.0127218 DCTP + 0.00280616 Siroheme + 0.0250106 Undecaprenyl diphosphate + 0.00280616 Manganese + 0.00280616 Zinc + 0.00280616 Potassium + 0.00280616 ACP + 0.00280616 Calcium + 0.00280616 Copper + 0.00280616 Magnesium + 0.0311453 Phosphatidylethanolamine (dioctadecanoyl, n-C18:0) + 0.0311453 Phosphatidylglycerol (dioctadecanoyl, n-C18:0) + 0.00280616 Chloride + 0.00280616 Co2+ + 0.00280616 Ubiquinone-8 + 0.00280616 Menaquinone 8 + 0.00280616 2-Demethylmenaquinone 8 + 0.0250106 Core oligosaccharide lipid A + 0.0250106 PGP + 0.0311453 Cardiolipin (tetraoctadecanoyl, n-C18:0) + proteinsynth + dnarep + rnatrans => 40 H+ + 40 ADP + 39.9972 Phosphate + Biomass: total + 0.484608 Diphosphate + 0.00280616 5,6-Dimethylbenzimidazole + 0.00280616 Cobinamide + 0.00280616 Apoprotein + 0.0250106 PGPm1